# Viral life cycle - HIV-1 - Corynebacterium striatum
KEGG pathway cstr03250
Organism: Corynebacterium striatum (Prokaryotes > Bacteria > Actinomycetota > Corynebacterium)
The steps and any description are KEGG's general ones. This genome's genes are matched to them by orthology.
Class: Genetic Information Processing > Information processing in viruses

## Genes
CBE89_00980: peptidyl-prolyl cis-trans isomerase [K03767; EC 5.2.1.8]
